Lipid metabolism > lipid degradation > fatty acid degradation > alternative beta-oxidation
Glycine max, MapMan bin assignment (PLAZA 5.0)

Identifier: 5.7.3.3
Parent bin: Lipid metabolism > lipid degradation > fatty acid degradation
Child terms with annotated genes: Lipid metabolism > lipid degradation > fatty acid degradation > alternative beta-oxidation > monofunctional enoyl-CoA hydratase (2); Lipid metabolism > lipid degradation > fatty acid degradation > alternative beta-oxidation > monofunctionial hydroxyacyl-CoA dehydrogenase (2)

Lipid metabolism > lipid degradation > fatty acid degradation > alternative beta-oxidation > monofunctional enoyl-CoA hydratase (2):
LOC100780490, LOC100819304

Lipid metabolism > lipid degradation > fatty acid degradation > alternative beta-oxidation > monofunctionial hydroxyacyl-CoA dehydrogenase (2):
LOC100788184, LOC100778771
